Folate biosynthesis in Flavihumibacter rivuli IMCC34838

Genome GCF_018595685.2 (Bacteroidota); 7 of 9 orthologous groups present.

- FolE, GTP cyclohydrolase I (COG0302; EC 3.5.4.16): KJS94_RS00925 (WP_214446882.1, 198 aa)
  GTP + H2O = 7,8-dihydroneopterin 3'-triphosphate + formate + H(+)
- NIF3, GTP cyclohydrolase II (COG0327; EC 3.5.4.16): KJS94_RS08675 (WP_214447617.1, 365 aa)
  GTP + H2O = 7,8-dihydroneopterin 3'-triphosphate + formate + H(+)
- FolB, Dihydroneopterin aldolase (COG1539; EC 4.1.2.25): KJS94_RS05890 (WP_214446386.1, 117 aa)
  7,8-dihydroneopterin = 6-hydroxymethyl-7,8-dihydropterin + glycolaldehyde
- FolK, 7,8-dihydro-6-hydroxymethylpterin-pyrophosphokinase (COG0801; EC 2.7.6.3): KJS94_RS03875 (WP_214446005.1, 159 aa)
  6-hydroxymethyl-7,8-dihydropterin + ATP = (7,8-dihydropterin-6-yl)methyl diphosphate + AMP + H(+)
- FolP, Dihydropteroate synthase (COG0294; EC 2.5.1.15): KJS94_RS05395 (WP_239804301.1, 262 aa)
  (7,8-dihydropterin-6-yl)methyl diphosphate + 4-aminobenzoate = 7,8-dihydropteroate + diphosphate
- FolC, Folylpolyglutamate synthase/Dihydrofolate synthase (COG0285; EC 6.3.2.12;EC 6.3.2.17): KJS94_RS06375 (WP_214446477.1, 429 aa)
  7,8-dihydropteroate + L-glutamate + ATP = 7,8-dihydrofolate + ADP + phosphate + H(+); (6S)-5,6,7,8-tetrahydrofolyl-(gamma-L-Glu)(n) + L-glutamate + ATP = (6S)-5,6,7,8-tetrahydrofolyl-(gamma-L-Glu)(n+1) + ADP + phosphate + H(+)
- FolA, Dihydrofolate reductase (COG0262; EC 1.5.1.3): KJS94_RS01425 (WP_214446975.1, 167 aa), KJS94_RS02710 (WP_214447213.1, 182 aa), KJS94_RS03835 (WP_214449004.1, 177 aa)
  (6S)-5,6,7,8-tetrahydrofolate + NADP(+) = 7,8-dihydrofolate + NADPH + H(+)
Not found in this genome: FolE2 (COG1469), PhoA (COG1785)
